Oxidative phosphorylation in Verrucosispora sioxanthis

Class: Energy metabolism. Proteins placed by automatic annotation (unreviewed entries).

Member: cytochrome-c oxidase (EC 7.1.1.9). Genes: ctaD (ENC19_12120, A0A6M1KTP3), ctaD (ENC19_05065, A0A6M1L703)
  4 Fe(II)-[cytochrome c] + O2 + 8 H(+)(in) = 4 Fe(III)-[cytochrome c] + 2 H2O + 4 H(+)(out) [RHEA:11436]
